Pathway: Viral carcinogenesis - Arvicanthis niloticus (African grass rat)
KEGG pathway anu05203
Organism: Arvicanthis niloticus (African grass rat) (Eukaryotes > Animals > Mammals > Rodents)
The steps and any description are KEGG's general ones. This genome's genes are matched to them by orthology.
Class: Human Diseases > Cancer: overview

There is a strong association between viruses and the development of human malignancies. We now know that at least six human viruses, Epstein-Barr virus (EBV), hepatitis B virus (HBV), hepatitis C virus (HCV), human papilloma virus (HPV), human T-cell lymphotropic virus (HTLV-1) and Kaposi's associated sarcoma virus (KSHV) contribute to 10-15% of the cancers worldwide. Via expression of many potent oncoproteins, these tumor viruses promote an aberrant cell-proliferation via modulating cellular cell-signaling pathways and escape from cellular defense system such as blocking apoptosis. Human tumor virus oncoproteins can also disrupt pathways that are necessary for the maintenance of the integrity of host cellular genome. Viruses that encode such activities can contribute to initiation as well as progression of human cancers.

## Interactions and regulation (reference wiring, genes placed by orthology)
Key: -> activation, -| inhibition, => induced expression, =| repressed expression, --- binding, -+- dissociation, ..> indirect effect, -/- lost interaction, ... state change.
Mdm2 -| Tp53
Crebbp/Ep300 -| Tp53
Psmc1 -| Rb1

## Genes
Pkm (117699104): pyruvate kinase PKM isoform X1 [K00873; EC 2.7.1.40]
117720999: LOW QUALITY PROTEIN: pyruvate kinase PKM-like [K00873; EC 2.7.1.40]
Pkm (143439302): pyruvate kinase PKM isoform X1 [K00873; EC 2.7.1.40]
Pik3cb (117693421): phosphatidylinositol 4,5-bisphosphate 3-kinase catalytic subunit beta isoform [K00922; EC 2.7.1.153]
Pik3ca (117706649): phosphatidylinositol 4,5-bisphosphate 3-kinase catalytic subunit alpha isoform [K00922; EC 2.7.1.153]
Pik3cd (117708986): phosphatidylinositol 4,5-bisphosphate 3-kinase catalytic subunit delta isoform isoform X1 [K00922; EC 2.7.1.153]
Cdk1 (117724459): cyclin-dependent kinase 1 [K02087; EC 2.7.11.22, 2.7.11.23]
Cdk4 (117696408): cyclin-dependent kinase 4 isoform X1 [K02089; EC 2.7.11.22]
Cdk4 (143436284): cyclin-dependent kinase 4 isoform X1 [K02089; EC 2.7.11.22]
Cdk6 (117720333): cyclin-dependent kinase 6 [K02091; EC 2.7.11.22]
Atp6v0d2 (117698667): V-type proton ATPase subunit d 2 [K02146]
Atp6v0d1 (117723206): V-type proton ATPase subunit d 1 [K02146]
Atp6v0d2 (143438494): V-type H+-transporting ATPase subunit d [K02146]
Bad (117706557): bcl2-associated agonist of cell death isoform X1 [K02158]
Bax (117722249): apoptosis regulator BAX isoform X1 [K02159]
Casp3 (117721984): caspase-3 [K02187; EC 3.4.22.56]
Cdk2 (117696564): cyclin-dependent kinase 2 isoform X1 [K02206; EC 2.7.11.22]
Cdk2 (143436382): cyclin-dependent kinase 2 isoform X1 [K02206; EC 2.7.11.22]
Chek1 (117699162): serine/threonine-protein kinase Chk1 [K02216; EC 2.7.11.1]
Chek1 (143438958): serine/threonine-protein kinase Chk1 isoform X1 [K02216; EC 2.7.11.1]
Polb (117721999): DNA polymerase beta [K02330; EC 2.7.7.7, 4.2.99.-]
Nfkb1 (117707042): nuclear factor NF-kappa-B p105 subunit isoform X1 [K02580]
Pik3r3 (117708961): phosphatidylinositol 3-kinase regulatory subunit gamma isoform X1 [K02649]
Pik3r2 (117721973): phosphatidylinositol 3-kinase regulatory subunit beta isoform X1 [K02649]
Pik3r1 (117723761): phosphatidylinositol 3-kinase regulatory subunit alpha isoform X2 [K02649]
Hras (117706664): GTPase HRas isoform X1 [K02833]
Psmc1 (117697399): 26S proteasome regulatory subunit 4 [K03062]
Psmc1 (143436879): 26S proteasome regulatory subunit 4 isoform X1 [K03062]
Tbp (117700159): TATA-box-binding protein [K03120]
Tbpl1 (117700876): TATA box-binding protein-like protein 1 [K03120]
Tbpl2 (117711370): TATA box-binding protein-like protein 2 isoform X1 [K03120]
Tbp (143439995): TATA-box-binding protein [K03120]
Tbpl1 (143441050): TATA box-binding protein-like 1 isoform X1 [K03120]
Gtf2a1 (117697276): transcription initiation factor TFIIA large subunit [K03122]
Gtf2a1l (117716871): transcription initiation factor TFIIA large subunit [K03122]
117707421: transcription initiation factor IIB-like [K03124]
Gtf2b (117707887): transcription initiation factor IIB [K03124]
117720579: transcription initiation factor IIB-like [K03124]
Gtf2e1 (117717774): transcription initiation factor TFIIE subunit alpha [K03136]
Gtf2e2 (117721896): transcription initiation factor TFIIE subunit beta [K03137]
Gtf2h1 (117714747): general transcription factor IIH subunit 1 [K03141]
Gtf2h2c (117723989): general transcription factor IIH subunit 2-like protein [K03142]
Gtf2h3 (117697946): general transcription factor IIH subunit 3 [K03143]
Gtf2h4 (117724961): general transcription factor IIH subunit 4 [K03144]
Ltbr (117714951): lymphotoxin beta receptor TNFR superfamily member 3 [K03159]
Tradd (117723297): tumor necrosis factor receptor type 1-associated DEATH domain protein isoform X1 [K03171]
Traf1 (117703605): TNF receptor-associated factor 1 [K03172]
Traf2 (117710914): TNF receptor-associated factor 2 [K03173; EC 2.3.2.27]
Traf3 (117697234): TNF receptor-associated factor 3 [K03174]
Traf3 (143436754): TNF receptor-associated factor 3 [K03174]
Cdc20 (117708453): cell division cycle protein 20 homolog [K03363]
Skp2 (117724054): S-phase kinase-associated protein 2 [K03875]
C3 (117705843): complement C3 [K03990]
117693647: probable C-C chemokine receptor type 3 [K04178]
Ccr4 (117693490): C-C chemokine receptor type 4 [K04179]
117693482: C-C chemokine receptor type 5 [K04180]
Ccr8 (117693781): C-C chemokine receptor type 8 [K04183]
Prkacb (117706647): cAMP-dependent protein kinase catalytic subunit beta isoform X1 [K04345; EC 2.7.11.11]
Prkaca (117723055): cAMP-dependent protein kinase catalytic subunit alpha isoform X2 [K04345; EC 2.7.11.11]
Grb2 (117711195): growth factor receptor-bound protein 2 [K04364]
Mapk3 (117693439): mitogen-activated protein kinase 3 [K04371; EC 2.7.11.24]
Mapk1 (117717711): mitogen-activated protein kinase 1 [K04371; EC 2.7.11.24]
Atf4 (117719125): cyclic AMP-dependent transcription factor ATF-4 [K04374]
Srf (117722353): serum response factor isoform X1 [K04378]
Rac1 (117697870): ras-related C3 botulinum toxin substrate 1 isoform X1 [K04392]
Rac1 (143438080): ras-related C3 botulinum toxin substrate 1 isoform X1 [K04392]
Cdc42 (117708461): cell division control protein 42 homolog isoform X1 [K04393]
Casp8 (117704983): caspase-8 [K04398; EC 3.4.22.61]
Mapkapk2 (117716254): MAP kinase-activated protein kinase 2 [K04443; EC 2.7.11.1]
Jun (117709069): transcription factor AP-1 [K04448]
Atf2 (117703314): cyclic AMP-dependent transcription factor ATF-2 isoform X1 [K04450]
Tp53 (117710574): cellular tumor antigen p53 [K04451]
Nfkb2 (117706853): nuclear factor NF-kappa-B p100 subunit isoform X1 [K04469]
Crebbp (117710697): CREB-binding protein isoform X1 [K04498; EC 2.3.1.48]
Ep300 (117718741): histone acetyltransferase p300 isoform X1 [K04498; EC 2.3.1.48]
Ccnd1 (117711496): G1/S-specific cyclin-D1 isoform X1 [K04503]
117715446: Ras homolog gene family, member A [K04513]
Rhoa (117725075): transforming protein RhoA [K04513]
Rbl1 (117704483): retinoblastoma-like protein 1 [K04681]
Cdkn2b (117709603): cyclin-dependent kinase 4 inhibitor B [K04685]
Stat3 (117710477): signal transducer and activator of transcription 3 isoform X1 [K04692]
Irf9 (117706177): interferon regulatory factor 9 [K04693]
Nfkbia (117717335): NF-kappa-B inhibitor alpha [K04734]
Rela (117722582): transcription factor p65 [K04735]
Il6st (117723760): interleukin-6 receptor subunit beta isoform X1 [K05060]
Irf3 (117708685): interferon regulatory factor 3 isoform X1 [K05411]
Actn1 (117697098): alpha-actinin-1 isoform X1 [K05699]
Actn4 (117721403): alpha-actinin-4 isoform X1 [K05699]
Actn1 (143437045): alpha-actinin-1 isoform X1 [K05699]
Src (117703400): proto-oncogene tyrosine-protein kinase Src isoform X1 [K05704; EC 2.7.10.2]
Pxn (117697756): paxillin isoform X1 [K05760]
Pxn (143437635): paxillin [K05760]
117702951: LOW QUALITY PROTEIN: gelsolin-like [K05768]
117702952: gelsolin isoform X1 [K05768]
Scin (117717307): adseverin [K05768]
Lyn (117698663): tyrosine-protein kinase Lyn isoform X1 [K05854; EC 2.7.10.2]
Lyn (143438577): tyrosine-protein kinase Lyn isoform X1 [K05854; EC 2.7.10.2]
Syk (117714378): tyrosine-protein kinase SYK [K05855; EC 2.7.10.2]
Creb1 (117705049): cyclic AMP-responsive element-binding protein 1 isoform X1 [K05870]
Rbpjl (117704473): recombining binding protein suppressor of hairless-like protein [K06053]
Rbpj (117712581): recombining binding protein suppressor of hairless isoform X1 [K06053]
Kat2a (117711109): histone acetyltransferase KAT2A isoform X1 [K06062; EC 2.3.1.48]
Kat2b (117722285): histone acetyltransferase KAT2B [K06062; EC 2.3.1.48]
117695481: SNW domain-containing protein 1-like [K06063]
Snw1 (117697075): SNW domain-containing protein 1 [K06063]
117697076: SNW domain-containing protein 1-like [K06063]
117697191: SNW domain-containing protein 1-like [K06063]
117716511: LOW QUALITY PROTEIN: SNW domain-containing protein 1-like [K06063]
117720144: SNW domain-containing protein 1-like [K06063]
117720162: SNW domain-containing protein 1-like [K06063]
117720164: SNW domain-containing protein 1-like [K06063]
117720169: SNW domain-containing protein 1-like [K06063]
143436910: SNW domain-containing protein 1 [K06063]
Snw1 (143436911): SNW domain-containing protein 1 [K06063]
Hdac1 (117709000): histone deacetylase 1 [K06067; EC 3.5.1.98]
Hdac2 (117724593): histone deacetylase 2 [K06067; EC 3.5.1.98]
Rb1 (117705264): retinoblastoma-associated protein [K06618]
117709131: cyclin-dependent kinase inhibitor 2A-like [K06621]
Cdkn1b (117715314): cyclin-dependent kinase inhibitor 1B [K06624]
Cdkn1a (117724897): cyclin-dependent kinase inhibitor 1 [K06625]
Ccne2 (117698572): G1/S-specific cyclin-E2 isoform X1 [K06626]
Ccne1 (117712916): G1/S-specific cyclin-E1 [K06626]
117717876: LOW QUALITY PROTEIN: G1/S-specific cyclin-E2-like [K06626]
Ccne2 (143438541): G1/S-specific cyclin-E1 [K06626]
Ccna2 (117706717): cyclin-A2 [K06627]
Ccna1 (117707276): cyclin-A1 [K06627]
Ywhae (117710678): 14-3-3 protein epsilon [K06630]
Mdm2 (117696339): E3 ubiquitin-protein ligase Mdm2 isoform X1 [K06643; EC 2.3.2.27]
Mdm2 (143436221): E3 ubiquitin-protein ligase Mdm2 isoform X1 [K06643; EC 2.3.2.27]
Mad1l1 (117698375): mitotic spindle assembly checkpoint protein MAD1 [K06679]
117701609: H-2 class I histocompatibility antigen, D-P alpha chain-like isoform X1 [K06751]
117701710: H-2 class I histocompatibility antigen, L-D alpha chain-like isoform X1 [K06751]
117702316: H-2 class I histocompatibility antigen, Q10 alpha chain-like [K06751]
117702317: H-2 class I histocompatibility antigen, D-37 alpha chain-like isoform X1 [K06751]
117724191: H-2 class I histocompatibility antigen, D-K alpha chain-like isoform X1 [K06751]
117724193: H-2 class I histocompatibility antigen, D-B alpha chain-like isoform X1 [K06751]
117724194: H-2 class I histocompatibility antigen, Q10 alpha chain-like isoform X1 [K06751]
117724195: H-2 class I histocompatibility antigen, D-P alpha chain-like isoform X1 [K06751]
117724198: LOW QUALITY PROTEIN: H-2 class I histocompatibility antigen, L-D alpha chain-like [K06751]
117724199: H-2 class I histocompatibility antigen, D-P alpha chain-like isoform X1 [K06751]
117724200: H-2 class I histocompatibility antigen, D-B alpha chain-like [K06751]
117724203: H-2 class I histocompatibility antigen, D-B alpha chain-like isoform X1 [K06751]
117724204: H-2 class I histocompatibility antigen, D-P alpha chain-like isoform X1 [K06751]
117724206: H-2 class I histocompatibility antigen, D-P alpha chain-like isoform X1 [K06751]
117724208: saoe class I histocompatibility antigen, A alpha chain-like [K06751]
117724209: H-2 class I histocompatibility antigen, L-D alpha chain-like isoform X1 [K06751]
117724217: H-2 class I histocompatibility antigen, Q7 alpha chain-like isoform X1 [K06751]
117724218: saoe class I histocompatibility antigen, A alpha chain-like [K06751]
117724232: H-2 class I histocompatibility antigen, alpha chain-like [K06751]
117724273: H-2 class I histocompatibility antigen, Q7 alpha chain-like [K06751]
117724288: class I histocompatibility antigen, Gogo-B*0102 alpha chain-like [K06751]
117724289: class I histocompatibility antigen, Gogo-B*0102 alpha chain-like [K06751]
117724290: popy Class I histocompatibility antigen, A-1 alpha chain-like [K06751]
117724484: H-2 class I histocompatibility antigen, L-D alpha chain-like isoform X1 [K06751]
117724820: H-2 class I histocompatibility antigen, D-K alpha chain-like isoform X1 [K06751]
117724821: H-2 class I histocompatibility antigen, Q10 alpha chain-like isoform X1 [K06751]
117724824: H-2 class I histocompatibility antigen, alpha chain-like [K06751]
117724825: H-2 class I histocompatibility antigen, Q10 alpha chain-like isoform X1 [K06751]
117724936: saoe class I histocompatibility antigen, A alpha chain-like [K06751]
Ikbkg (117695513): NF-kappa-B essential modulator isoform X1 [K07210]
Kras (117714902): GTPase KRas isoform X1 [K07827]
Nras (117706966): GTPase NRas [K07828]
Rasa2 (117693413): ras GTPase-activating protein 2 isoform X1 [K08053]
Hpn (117716206): serine protease hepsin isoform X5 [K08665; EC 3.4.21.106]
Creb5 (117720600): cyclic AMP-responsive element-binding protein 5 isoform X1 [K09047]
Creb3l3 (117696466): cyclic AMP-responsive element-binding protein 3-like protein 3 [K09048]
Creb3l1 (117704442): cyclic AMP-responsive element-binding protein 3-like protein 1 [K09048]
Creb3l4 (117707799): cyclic AMP-responsive element-binding protein 3-like protein 4 isoform X1 [K09048]
Creb3 (117709015): cyclic AMP-responsive element-binding protein 3 [K09048]
Creb3l2 (117720532): cyclic AMP-responsive element-binding protein 3-like protein 2 isoform X1 [K09048]
Creb3l3 (143435805): cyclic AMP-responsive element-binding protein 3-like protein 3 [K09048]
Atf6b (117724754): cyclic AMP-dependent transcription factor ATF-6 beta [K09049]
Rel (117712828): proto-oncogene c-Rel isoform X2 [K09254]
Irf7 (117713181): interferon regulatory factor 7 isoform X1 [K09447]
Dnaja3 (117710511): dnaJ homolog subfamily A member 3, mitochondrial isoform X1 [K09504]
Traf5 (117716371): TNF receptor-associated factor 5 [K09849]
Pmaip1 (117719540): phorbol-12-myristate-13-acetate-induced protein 1 [K10131]
Ccnd2 (117714829): G1/S-specific cyclin-D2 [K10151]
Ccnd3 (117722295): G1/S-specific cyclin-D3 [K10152]
Ube3a (117695194): ubiquitin-protein ligase E3A isoform X1 [K10587; EC 2.3.2.26]
Ddb1 (117704863): DNA damage-binding protein 1 isoform X1 [K10610]
Ubr4 (117709584): E3 ubiquitin-protein ligase UBR4 [K10691; EC 2.3.2.27]
Jak1 (117709127): tyrosine-protein kinase JAK1 [K11217; EC 2.7.10.2]
Jak3 (117721499): tyrosine-protein kinase JAK3 isoform X1 [K11218; EC 2.7.10.2]
117710476: signal transducer and activator of transcription 5A [K11223]
117710053: signal transducer and activator of transcription 5B [K11224]
117693947: histone H2B type 1-A-like [K11252]
117700350: histone H2B subacrosomal variant-like [K11252]
117701965: histone H2B type 1-C/E/F/G/I [K11252]
117701966: histone H2B type 1-C/E/F/G/I [K11252]
117701968: histone H2B type 1-C/E/F/G/I [K11252]
117701973: histone H2B type 1-C/E/F/G/I [K11252]
117707747: histone H2B type 2-F [K11252]
H2bc26 (117710596): histone H2B type 3-B [K11252]
117710800: histone H2B type 3-A [K11252]
117713524: histone H2B type 1-H [K11252]
117713525: histone H2B type 1-M [K11252]
117713668: histone H2B type 1-C/E/F/G/I [K11252]
117713669: histone H2B type 1-C/E/F/G/I [K11252]
117713670: histone H2B type 1-C/E/F/G/I [K11252]
H2bc12 (117713826): histone H2B type 1-K [K11252]
117713827: histone H2B type 1-C/E/F/G/I [K11252]
117713836: histone H2B type 1-C/E/F/G/I [K11252]
117713993: histone H2B type 1-A [K11252]
117714306: histone H2B type 1-C/E/F/G/I [K11252]
117714307: histone H2B type 1-C/E/F/G/I [K11252]
117714308: histone H2B type 1-C/E/F/G/I [K11252]
117714309: histone H2B type 1-B [K11252]
117714310: histone H2B type 1-C/E/F/G/I [K11252]
143440298: histone H2B variant L1-like [K11252]
143443338: histone H2B type 1-C/E/F/G/I [K11252]
117713527: histone H4 [K11254]
117714313: histone H4 [K11254]
Hdac3 (117719791): histone deacetylase 3 [K11404; EC 3.5.1.98]
Hdac8 (117695496): histone deacetylase 8 isoform X1 [K11405; EC 3.5.1.98]
Hdac5 (117710073): histone deacetylase 5 isoform X1 [K11406; EC 3.5.1.98]
Hdac4 (117722211): histone deacetylase 4 isoform X1 [K11406; EC 3.5.1.98]
Hdac6 (117694531): histone deacetylase 6 [K11407; EC 3.5.1.98]
117694578: LOW QUALITY PROTEIN: histone deacetylase 6-like [K11407; EC 3.5.1.98]
Hdac7 (117718522): histone deacetylase 7 isoform X1 [K11408; EC 3.5.1.98]
Hdac9 (117717004): histone deacetylase 9 isoform X1 [K11409; EC 3.5.1.98]
Hdac11 (117715261): histone deacetylase 11 [K11418; EC 3.5.1.98]
Ddx3x (117694063): ATP-dependent RNA helicase DDX3X isoform X1 [K11594; EC 5.6.2.7]
117716310: putative ATP-dependent RNA helicase Pl10 [K11594; EC 5.6.2.7]
Chd4 (117714910): chromodomain-helicase-DNA-binding protein 4 isoform X1 [K11643; EC 5.6.2.-]
Usp7 (117710204): ubiquitin carboxyl-terminal hydrolase 7 isoform X1 [K11838; EC 3.4.19.12]
Dlg1 (117718155): disks large homolog 1 isoform X1 [K12076]
Egr2 (117724548): E3 SUMO-protein ligase EGR2 [K12496]
Egr3 (117705755): early growth response protein 3 isoform X2 [K12497]
Hnrnpk (117713960): heterogeneous nuclear ribonucleoprotein K [K12886]
Bak1 (117724492): bcl-2 homologous antagonist/killer isoform X1 [K14021]
Vdac3 (117721707): voltage-dependent anion-selective channel protein 3 isoform X1 [K15041]
Vac14 (117723095): vacuole morphology and inheritance protein 14 [K15305]
Ranbp1 (117717979): Ran-binding protein 1 [K15306]
117722989: Ran-binding protein 1 [K15306]
117722331: nuclear autoantigen Sp-100-like isoform X1 [K15413]
Snd1 (117720326): staphylococcal nuclease domain-containing protein 1 [K15979]
Scrib (117718883): protein scribble homolog isoform X1 [K16175]
117701826: LOW QUALITY PROTEIN: interferon-induced, double-stranded RNA-activated protein kinase-like [K16195; EC 2.7.11.1]
Eif2ak2 (117717229): interferon-induced, double-stranded RNA-activated protein kinase [K16195; EC 2.7.11.1]
Ywhab (117703029): 14-3-3 protein beta/theta/zeta [K16197]
Ywhaq (117716919): 14-3-3 protein beta/theta/zeta [K16197]
Ywhaz (117718483): 14-3-3 protein beta/theta/zeta [K16197]
Ywhah (117712893): 14-3-3 protein gamma/eta [K16198]
Ywhag (143437914): 14-3-3 protein gamma/eta [K16198]
Rbl2 (117723339): retinoblastoma-like protein 2 isoform X1 [K16332]
Hdac10 (117719184): polyamine deacetylase HDAC10 isoform X1 [K18671; EC 3.5.1.98]
